A KEGG organism pathway
Organism: Gluconobacter frateurii (Prokaryotes > Bacteria > Alphaproteobacteria > Gluconobacter)
Genes are placed on KEGG's reference pathway by orthology. The organism may not use every step.

Reaction sequence 1
Step 1: Glycerone phosphate <=> D-Glyceraldehyde 3-phosphate. D-Glyceraldehyde 3-phosphate <=> Glycerone phosphate (R01015, EC 5.3.1.1). Catalysed by triosephosphate isomerase (TIM): tpiA (MKW11_14380).
Step 2: D-Glyceraldehyde 3-phosphate <=> 3-Phospho-D-glyceroyl phosphate. D-Glyceraldehyde 3-phosphate + Orthophosphate + NAD+ <=> 3-Phospho-D-glyceroyl phosphate + NADH + H+ (R01061, EC 1.2.1.12). Catalysed by glyceraldehyde 3-phosphate dehydrogenase (phosphorylating): gap (MKW11_03285), gap (MKW11_07440).
Step 3: 3-Phospho-D-glyceroyl phosphate <=> 3-Phospho-D-glycerate. ATP + 3-Phospho-D-glycerate <=> ADP + 3-Phospho-D-glyceroyl phosphate (R01512, EC 2.7.2.3). Catalysed by phosphoglycerate kinase: MKW11_03280.
Step 4: 3-Phospho-D-glycerate <=> 2-Phospho-D-glycerate. 2-Phospho-D-glycerate <=> 3-Phospho-D-glycerate (R01518, EC 5.4.2.12). Catalysed by 2,3-bisphosphoglycerate-independent phosphoglycerate mutase: gpmI (MKW11_01795).
Step 5: 2-Phospho-D-glycerate <=> Phosphoenolpyruvate. 2-Phospho-D-glycerate <=> Phosphoenolpyruvate + H2O (R00658, EC 4.2.1.11). Catalysed by enolase 1/2/3: eno (MKW11_14355).
Step 6: Phosphoenolpyruvate => Pyruvate. ATP + Pyruvate <=> ADP + Phosphoenolpyruvate (R00200, EC 2.7.1.40). Catalysed by pyruvate kinase: pyk (MKW11_14205).

Reaction sequence 2
Step 1: Pyruvate + Thiamin diphosphate => 2-(alpha-Hydroxyethyl)thiamine diphosphate. Pyruvate + Thiamin diphosphate <=> 2-(alpha-Hydroxyethyl)thiamine diphosphate + CO2 (R00014, EC 1.2.4.1, 4.1.1.1). Catalysed by pyruvate dehydrogenase E1 component subunit alpha: pdhA (MKW11_14410); pyruvate dehydrogenase E1 component subunit beta: MKW11_14415; pyruvate decarboxylase: MKW11_02680.
Step 2: 2-(alpha-Hydroxyethyl)thiamine diphosphate + Enzyme N6-(lipoyl)lysine <=> [Dihydrolipoyllysine-residue acetyltransferase] S-acetyldihydrolipoyllysine + Thiamin diphosphate (R03270, EC 1.2.4.1). Catalysed by pyruvate dehydrogenase E1 component subunit alpha: pdhA; pyruvate dehydrogenase E1 component subunit beta: MKW11_14415.
Step 3: [Dihydrolipoyllysine-residue acetyltransferase] S-acetyldihydrolipoyllysine <=> Acetyl-CoA + Enzyme N6-(dihydrolipoyl)lysine. Acetyl-CoA + Enzyme N6-(dihydrolipoyl)lysine <=> CoA + [Dihydrolipoyllysine-residue acetyltransferase] S-acetyldihydrolipoyllysine (R02569, EC 2.3.1.12). Catalysed by pyruvate dehydrogenase E2 component (dihydrolipoyllysine-residue acetyltransferase): MKW11_14420.
* Alternative to steps 1-3: Pyruvate => Acetyl-CoA. Pyruvate + CoA + NAD+ <=> Acetyl-CoA + CO2 + NADH + H+ (R00209, EC 1.2.1.104). Catalysed by pyruvate dehydrogenase E1 component subunit alpha: pdhA; pyruvate dehydrogenase E1 component subunit beta: MKW11_14415; dihydrolipoyl dehydrogenase: lpdA (MKW11_14425); pyruvate dehydrogenase E2 component (dihydrolipoyllysine-residue acetyltransferase): MKW11_14420.
Step 4: Enzyme N6-(dihydrolipoyl)lysine <=> Enzyme N6-(lipoyl)lysine. Enzyme N6-(dihydrolipoyl)lysine + NAD+ <=> Enzyme N6-(lipoyl)lysine + NADH + H+ (R07618, EC 1.8.1.4). Catalysed by dihydrolipoyl dehydrogenase: lpdA.

Reaction sequence 3 (genes listed for only part of it)
Step 1: alpha-D-Glucose => alpha-D-Glucose 6-phosphate. ATP + alpha-D-Glucose <=> ADP + alpha-D-Glucose 6-phosphate (R01786, EC 2.7.1.2). Catalysed by glucokinase: glk (MKW11_15165).
Step 2: alpha-D-Glucose 6-phosphate <=> D-Fructose 6-phosphate (R13199, EC 5.3.1.9). Catalysed by transaldolase / glucose-6-phosphate isomerase: MKW11_08755.
Step 3: D-Fructose 6-phosphate => D-Fructose 1,6-bisphosphate. Reaction R00756 or R05805. No gene is listed for this step.
Step 4: D-Fructose 1,6-bisphosphate <=> Glycerone phosphate + D-Glyceraldehyde 3-phosphate (R01068, EC 4.1.2.13). Catalysed by fructose-bisphosphate aldolase, class I: MKW11_04645; fructose-bisphosphate aldolase, class II: fbaA (MKW11_04210).
Step 5: Glycerone phosphate <=> D-Glyceraldehyde 3-phosphate. Reaction R01015 (tpiA), as in step 1 of reaction sequence 1.
Step 6: D-Glyceraldehyde 3-phosphate <=> 3-Phospho-D-glyceroyl phosphate. Reaction R01061 (gap), as in step 2 of reaction sequence 1.
Step 7: 3-Phospho-D-glyceroyl phosphate <=> 3-Phospho-D-glycerate. Reaction R01512 (MKW11_03280), as in step 3 of reaction sequence 1.
Step 8: 3-Phospho-D-glycerate <=> 2-Phospho-D-glycerate. Reaction R01518 (gpmI), as in step 4 of reaction sequence 1.
Step 9: 2-Phospho-D-glycerate <=> Phosphoenolpyruvate. Reaction R00658 (eno), as in step 5 of reaction sequence 1.
Step 10: Phosphoenolpyruvate => Pyruvate. Reaction R00200 (pyk), as in step 6 of reaction sequence 1.

Further reactions
* D-Fructose 1,6-bisphosphate => D-Fructose 6-phosphate. D-Fructose 1,6-bisphosphate + H2O <=> D-Fructose 6-phosphate + Orthophosphate (R00762, EC 3.1.3.11). Catalysed by fructose-1,6-bisphosphatase II / sedoheptulose-1,7-bisphosphatase: glpX (MKW11_07820).
* alpha-D-Glucose <=> beta-D-Glucose (R01602, EC 5.1.3.3). Catalysed by aldose 1-epimerase: MKW11_04050, MKW11_09675.
* beta-D-Glucose => beta-D-Glucose 6-phosphate. ATP + beta-D-Glucose <=> ADP + beta-D-Glucose 6-phosphate (R01600, EC 2.7.1.2). Catalysed by glucokinase: glk.
* alpha-D-Glucose 6-phosphate <=> beta-D-Glucose 6-phosphate (R02739, EC 5.3.1.9). Catalysed by transaldolase / glucose-6-phosphate isomerase: MKW11_08755.
* alpha-D-Glucose 6-phosphate <=> beta-D-Fructose 6-phosphate (R02740, EC 5.3.1.9). Catalysed by transaldolase / glucose-6-phosphate isomerase: MKW11_08755.
* Acetate => Acetyl-CoA. ATP + Acetate + CoA <=> AMP + Diphosphate + Acetyl-CoA (R00235, EC 6.2.1.1). Catalysed by acetyl-CoA synthetase: acs (MKW11_10880).
* 2-(alpha-Hydroxyethyl)thiamine diphosphate => Acetaldehyde. Acetaldehyde + Thiamin diphosphate <=> 2-(alpha-Hydroxyethyl)thiamine diphosphate (R00755, EC 4.1.1.1). Catalysed by pyruvate decarboxylase: MKW11_02680.
* Acetaldehyde <=> Acetate. Acetaldehyde + NAD+ + H2O <=> Acetate + NADH + H+ (R00710, EC 1.2.1.3). Catalysed by aldehyde dehydrogenase (NAD+): MKW11_12730, MKW11_12820.
* Ethanol <=> Acetaldehyde. Ethanol + NADP+ <=> Acetaldehyde + NADPH + H+ (R00746, EC 1.1.1.2). Catalysed by alcohol dehydrogenase (NADP+): MKW11_13940.
* Ethanol <=> Acetaldehyde. Ethanol + NAD+ <=> Acetaldehyde + NADH + H+ (R00754, EC 1.1.1.1). Catalysed by S-(hydroxymethyl)glutathione dehydrogenase / alcohol dehydrogenase: MKW11_10450; alcohol dehydrogenase, propanol-preferring: adhP (MKW11_01720), MKW11_01725.
* D-Glucose 1-phosphate <=> alpha-D-Glucose 6-phosphate (R00959, EC 5.4.2.2). Catalysed by phosphoglucomutase: pgm (MKW11_04285).
* Ethanol => Acetaldehyde. Ethanol + Ubiquinone <=> Acetaldehyde + Ubiquinol (R09479, EC 1.1.5.5). Catalysed by alcohol dehydrogenase (quinone), dehydrogenase subunit: MKW11_05720; alcohol dehydrogenase (quinone), cytochrome c subunit: MKW11_05715, MKW11_06445, MKW11_12070.

The pathway described above: Glycolysis / Gluconeogenesis - Gluconobacter frateurii
KEGG pathway gfa00010
Class: Metabolism > Carbohydrate metabolism

Glycolysis is the process of converting glucose into pyruvate and generating small amounts of ATP (energy) and NADH (reducing power). It is a central pathway that produces important precursor metabolites: six-carbon compounds of glucose-6P and fructose-6P and three-carbon compounds of glycerone-P, glyceraldehyde-3P, glycerate-3P, phosphoenolpyruvate, and pyruvate. Acetyl-CoA, another important precursor metabolite, is produced by oxidative decarboxylation of pyruvate. When the enzyme genes of this pathway are examined in completely sequenced genomes, the reaction steps of three-carbon compounds from glycerone-P to pyruvate form a conserved core module, which is found in almost all organisms and which sometimes contains operon structures in bacterial genomes. Gluconeogenesis is a synthesis pathway of glucose from noncarbohydrate precursors. It is essentially a reversal of glycolysis with minor variations of alternative paths.

Modules complete in this genome
* Glycolysis, core module involving three-carbon compounds (M00002)
* Pyruvate oxidation, pyruvate => acetyl-CoA (M00307)
